AGORA2 Pediococcus acidilactici ERR2221333: Pyrimidine catabolism
Organism: Pediococcus acidilactici ERR2221333
6 reactions and 4 genes.
Reactions are grouped by the subsystem they have in other AGORA2 strains.

reaction | equation | compartment | EC | gene rule | PMID
Cytosine Deaminase | cytosine + H2O + H+ → Ammonium + uracil | cytoplasm | 3.5.4.1 | ERR2221333.contigs.RAST.CDS.507 | -
Pyrimidine-Nucleoside Phosphorylase (Uracil) | phosphate + Uridine ⇌ alpha-D-Ribose 1-phosphate + uracil | cytoplasm | 2.4.2.2, 2.4.2.3 | ERR2221333.contigs.RAST.CDS.632 | -
pyrimidine nucleoside phosphorylase cytosine | cytosine + alpha-D-Ribose 1-phosphate ⇌ Cytidine + phosphate | cytoplasm | 2.4.2.2 | ERR2221333.contigs.RAST.CDS.632 | -
DCMP Deaminase | dCMP + H2O + H+ ⇌ dUMP + Ammonium | cytoplasm | 3.5.4.12 | ERR2221333.contigs.RAST.CDS.1467 | -
DUTP Diphosphatase | dUTP + H2O → dUMP + H+ + Diphosphate | cytoplasm | 3.6.1.-, 3.6.1.23, 3.6.1.9 | ERR2221333.contigs.RAST.CDS.1114 | -
5-Methylcytosine aminohydrolase | 5-Methylcytosine + H2O + H+ → Ammonium + Thymine | cytoplasm | 3.5.4.1 | ERR2221333.contigs.RAST.CDS.507 | -